A KEGG organism pathway
Organism: Bremia lactucae (lettuce downy mildew) (Eukaryotes > Protists > Stramenopiles > Oomycetes)
The steps and any description are KEGG's general ones. This genome's genes are matched to them by orthology.
Only part of this genome's gene assignments is listed here.

## Reaction sequence 1
Step 1: Glycine + Lipoylprotein <=> [Protein]-S8-aminomethyldihydrolipoyllysine + CO2 (R03425, EC 1.4.4.2). Catalysed by glycine cleavage system P protein (glycine dehydrogenase): CCR75_006968 (94350703).
Step 2: [Protein]-S8-aminomethyldihydrolipoyllysine + Tetrahydrofolate <=> Dihydrolipoylprotein + 5,10-Methylenetetrahydrofolate + Ammonia (R04125, EC 2.1.2.10). Catalysed by glycine cleavage system T protein (aminomethyltransferase): CCR75_009249 (94352962).
Step 3: Dihydrolipoylprotein <=> Lipoylprotein. Dihydrolipoylprotein + NAD+ <=> Lipoylprotein + NADH + H+ (R03815, EC 1.8.1.4). Catalysed by dihydrolipoyl dehydrogenase: CCR75_000035 (94343814).
Step 4: From the substrate of step 2: Glycine + Tetrahydrofolate => Ammonia + 5,10-Methylenetetrahydrofolate. Glycine + Tetrahydrofolate + NAD+ <=> 5,10-Methylenetetrahydrofolate + Ammonia + CO2 + NADH + H+ (R01221, EC 1.4.1.27). Catalysed by glycine cleavage system P protein (glycine dehydrogenase): CCR75_006968; dihydrolipoyl dehydrogenase: CCR75_000035; glycine cleavage system T protein (aminomethyltransferase): CCR75_009249.

## Reaction sequence 2 (genes listed for only part of it)
Step 1: Octanoyl-[acp] => [Lipoyl-carrier protein E2]-N6-octanoyl-L-lysine. Reaction R12427.
Step 2: [Lipoyl-carrier protein E2]-N6-octanoyl-L-lysine => Enzyme N6-(dihydrolipoyl)lysine. [Lipoyl-carrier protein E2]-N6-octanoyl-L-lysine + [Fe-S] cluster scaffold protein carrying a [4Fe-4S]2+ cluster + 2 S-Adenosyl-L-methionine + 2 Reduced [2Fe-2S] ferredoxin + 8 H+ <=> Enzyme N6-(dihydrolipoyl)lysine + [Fe-S] cluster scaffold protein + 2 Hydrogen sulfide + 4 Fe2+ + 2 L-Methionine + 2 5'-Deoxyadenosine + 2 Oxidized [2Fe-2S] ferredoxin (R12423, EC 2.8.1.8). Catalysed by lipoyl synthase: CCR75_003989 (94347751).
Step 3: From the substrate of step 1: Octanoyl-[acp] => [Glycine cleavage system H]-N6-octanoyl-L-lysine. Reaction R12428.
Step 4: [Glycine cleavage system H]-N6-octanoyl-L-lysine => Dihydrolipoylprotein. [Glycine cleavage system H]-N6-octanoyl-L-lysine + [Fe-S] cluster scaffold protein carrying a [4Fe-4S]2+ cluster + 2 S-Adenosyl-L-methionine + 2 Reduced [2Fe-2S] ferredoxin + 8 H+ <=> Dihydrolipoylprotein + [Fe-S] cluster scaffold protein + 2 Hydrogen sulfide + 4 Fe2+ + 2 L-Methionine + 2 5'-Deoxyadenosine + 2 Oxidized [2Fe-2S] ferredoxin (R12424, EC 2.8.1.8). Catalysed by lipoyl synthase: CCR75_003989.

## Further reactions
Pyruvate + Thiamin diphosphate => 2-(alpha-Hydroxyethyl)thiamine diphosphate. Pyruvate + Thiamin diphosphate <=> 2-(alpha-Hydroxyethyl)thiamine diphosphate + CO2 (R00014, EC 1.2.4.1). Catalysed by pyruvate dehydrogenase E1 component subunit alpha: CCR75_001683 (94345455); pyruvate dehydrogenase E1 component subunit beta: CCR75_006677 (94350416).
2-(alpha-Hydroxyethyl)thiamine diphosphate + Enzyme N6-(lipoyl)lysine <=> [Dihydrolipoyllysine-residue acetyltransferase] S-acetyldihydrolipoyllysine + Thiamin diphosphate (R03270, EC 1.2.4.1). Catalysed by pyruvate dehydrogenase E1 component subunit alpha: CCR75_001683; pyruvate dehydrogenase E1 component subunit beta: CCR75_006677.
Enzyme N6-(dihydrolipoyl)lysine <=> Enzyme N6-(lipoyl)lysine. Enzyme N6-(dihydrolipoyl)lysine + NAD+ <=> Enzyme N6-(lipoyl)lysine + NADH + H+ (R07618, EC 1.8.1.4). Catalysed by dihydrolipoyl dehydrogenase: CCR75_000035.
Links Thiamin diphosphate + 3-Methyl-2-oxobutanoic acid and 2-Methyl-1-hydroxypropyl-ThPP. 3-Methyl-2-oxobutanoic acid + Thiamin diphosphate <=> 2-Methyl-1-hydroxypropyl-ThPP + CO2 (R07599, EC 1.2.4.4). Catalysed by 2-oxoisovalerate dehydrogenase E1 component subunit alpha: CCR75_004946 (94348703); 2-oxoisovalerate dehydrogenase E1 component subunit beta: CCR75_005122 (94348876).
Links 2-Methyl-1-hydroxypropyl-ThPP + Enzyme N6-(lipoyl)lysine and Thiamin diphosphate + [Dihydrolipoyllysine-residue (2-methylpropanoyl)transferase] S-(2-methylpropanoyl)dihydrolipoyllysine. 2-Methyl-1-hydroxypropyl-ThPP + Enzyme N6-(lipoyl)lysine <=> [Dihydrolipoyllysine-residue (2-methylpropanoyl)transferase] S-(2-methylpropanoyl)dihydrolipoyllysine + Thiamin diphosphate (R07600, EC 1.2.4.4). Catalysed by 2-oxoisovalerate dehydrogenase E1 component subunit alpha: CCR75_004946; 2-oxoisovalerate dehydrogenase E1 component subunit beta: CCR75_005122.
Links Thiamin diphosphate + 4-Methyl-2-oxopentanoate and 3-Methyl-1-hydroxybutyl-ThPP. 4-Methyl-2-oxopentanoate + Thiamin diphosphate <=> 3-Methyl-1-hydroxybutyl-ThPP + CO2 (R07601, EC 1.2.4.4). Catalysed by 2-oxoisovalerate dehydrogenase E1 component subunit alpha: CCR75_004946; 2-oxoisovalerate dehydrogenase E1 component subunit beta: CCR75_005122.
Links 3-Methyl-1-hydroxybutyl-ThPP + Enzyme N6-(lipoyl)lysine and Thiamin diphosphate + [Dihydrolipoyllysine-residue (2-methylpropanoyl)transferase] S-(3-methylbutanoyl)dihydrolipoyllysine. 3-Methyl-1-hydroxybutyl-ThPP + Enzyme N6-(lipoyl)lysine <=> [Dihydrolipoyllysine-residue (2-methylpropanoyl)transferase] S-(3-methylbutanoyl)dihydrolipoyllysine + Thiamin diphosphate (R07602, EC 1.2.4.4). Catalysed by 2-oxoisovalerate dehydrogenase E1 component subunit alpha: CCR75_004946; 2-oxoisovalerate dehydrogenase E1 component subunit beta: CCR75_005122.
Links Thiamin diphosphate + (S)-3-Methyl-2-oxopentanoic acid and 2-Methyl-1-hydroxybutyl-ThPP. (S)-3-Methyl-2-oxopentanoic acid + Thiamin diphosphate <=> 2-Methyl-1-hydroxybutyl-ThPP + CO2 (R07603, EC 1.2.4.4). Catalysed by 2-oxoisovalerate dehydrogenase E1 component subunit alpha: CCR75_004946; 2-oxoisovalerate dehydrogenase E1 component subunit beta: CCR75_005122.
Links 2-Methyl-1-hydroxybutyl-ThPP + Enzyme N6-(lipoyl)lysine and Thiamin diphosphate + [Dihydrolipoyllysine-residue (2-methylpropanoyl)transferase] S-(2-methylbutanoyl)dihydrolipoyllysine. 2-Methyl-1-hydroxybutyl-ThPP + Enzyme N6-(lipoyl)lysine <=> [Dihydrolipoyllysine-residue (2-methylpropanoyl)transferase] S-(2-methylbutanoyl)dihydrolipoyllysine + Thiamin diphosphate (R07604, EC 1.2.4.4). Catalysed by 2-oxoisovalerate dehydrogenase E1 component subunit alpha: CCR75_004946; 2-oxoisovalerate dehydrogenase E1 component subunit beta: CCR75_005122.

The pathway described above: Lipoic acid metabolism - Bremia lactucae (lettuce downy mildew)
KEGG pathway blac00785
Class: Metabolism > Metabolism of cofactors and vitamins

## Modules complete in this genome
Glycine cleavage system (M00621)
Lipoic acid biosynthesis, plants and bacteria, octanoyl-ACP => dihydrolipoyl-E2/H (M00881)
